Organism: Cocleimonas flava. Proteins placed by automatic annotation (unreviewed entries).

Sub-pathway: phosphatidylethanolamine from CDP-diacylglycerol
Step 2 of 2: phosphatidylserine decarboxylase (EC 4.1.1.65). Genes: psd (EV695_3319, A0A4R1F1E0)
  a 1,2-diacyl-sn-glycero-3-phospho-L-serine + H(+) = a 1,2-diacyl-sn-glycero-3-phosphoethanolamine + CO2 [RHEA:20828]

Pathway: phosphatidylethanolamine biosynthesis (phospholipid metabolism) in Cocleimonas flava.
